Organism: Cohnella zeiphila. Proteins placed by automatic annotation (unreviewed entries).

Sub-pathway: CTP from cytidine
Step 1 of 3: uridine/cytidine kinase (EC 2.7.1.48). Genes: udk (H7C18_10815, A0A7X0SK10)
  cytidine + ATP = CMP + ADP + H(+) [RHEA:24674]
  uridine + ATP = UMP + ADP + H(+) [RHEA:16825]

Pathway: CTP biosynthesis via salvage pathway (pyrimidine metabolism) in Cohnella zeiphila.
